MapMan bin: Protein homeostasis > protein quality control > Hsp60 chaperone system > Hsp60-co-chaperone (Hsp10)
Species: Triticum dicoccoides
Database: MapMan bin assignment (PLAZA 5.0)
Identifier: 19.1.7.3
Parent bin: Protein homeostasis > protein quality control > Hsp60 chaperone system

Genes assigned to this bin (4):
- LOC119275439 (10 kDa chaperonin 1, chloroplastic-like)
- TRIDC1BG037760
- TRIDC2AG018250
- TRIDC2BG022170
